One subsystem of EMBL GEMs Helicobacter cetorum MIT 00 7128, a genome-scale metabolic model of Helicobacter cetorum MIT 00 7128: 4 reactions.
The model file names no subsystems; reactions are grouped by the subsystem or pathway that their identifiers have in BiGG, VMH, KEGG or MetaCyc, so a group may be only a fragment of its pathway.

- H+ + NADPH + O2 + Palmitoyl-CoA (n-C16:0CoA) → 2 H2O + Hexadecenoyl-CoA (n-C16:1CoA) + NADP+ in the cytosol. Palmitoyl CoA desaturase  n C160CoA   n C161CoA (EC 1.14.19.1), no gene assigned.
- ATP + 7 CoA + 6 FAD + 6 H2O + 6 NAD+ + Tetradecanoate (n-C14:0) → 7 Acetyl-CoA + AMP + 6 FADH2 + 6 H+ + 6 NADH + Diphosphate in the cytosol. Fatty acid oxidation (tetradecanoate), no gene assigned.
- ATP + 9 CoA + 7 FAD + 8 H2O + 8 NAD+ + Octadecenoate (n-C18:1) → 9 Acetyl-CoA + AMP + 7 FADH2 + 8 H+ + 8 NADH + Diphosphate in the cytosol. FAO10, no gene assigned.
- ATP + 9 CoA + 8 FAD + 8 H2O + 8 NAD+ + Octadecanoate (n-C18:0) → 9 Acetyl-CoA + AMP + 8 FADH2 + 8 H+ + 8 NADH + Diphosphate in the cytosol. Fatty acid oxidation (octadecanoate), no gene assigned.

Subsystem: Fatty Acid Metabolism